Organism: Rhodotorula taiwanensis. Proteins placed by automatic annotation (unreviewed entries).

Member: pyridoxal 5'-phosphate synthase (glutamine hydrolyzing) (EC 4.3.3.6). Genes: BMF94_1981 (A0A2S5BE01)
  aldehydo-D-ribose 5-phosphate + D-glyceraldehyde 3-phosphate + L-glutamine = pyridoxal 5'-phosphate + L-glutamate + phosphate + 3 H2O + H(+) [RHEA:31507]

Pathway: pyridoxal 5'-phosphate biosynthesis (cofactor biosynthesis) in Rhodotorula taiwanensis.
